A KEGG organism pathway
Organism: Drosophila simulans (Eukaryotes > Animals > Insects > Diptera)
Derived from the reference map by orthology, which does not show that the pathway is active here.

[Reactions]
* Malonyl-[acp] methyl ester => 3-Ketoglutaryl-[acp] methyl ester. Malonyl-[acp] methyl ester + Malonyl-[acyl-carrier protein] <=> 3-Ketoglutaryl-[acp] methyl ester + CO2 + Acyl-carrier protein (R10115, EC 2.3.1.179). Catalysed by 3-oxoacyl-[acyl-carrier-protein] synthase II: Dsim_GD19804 (Dsimw501_GD19804).
* Glutaryl-[acp] methyl ester => 3-Ketopimeloyl-[acp] methyl ester. Glutaryl-[acp] methyl ester + Malonyl-[acyl-carrier protein] <=> 3-Ketopimeloyl-[acp] methyl ester + CO2 + Acyl-carrier protein (R10119, EC 2.3.1.179). Catalysed by 3-oxoacyl-[acyl-carrier-protein] synthase II: Dsim_GD19804.
* Biotin => Biotinyl-5'-AMP. ATP + Biotin <=> Diphosphate + Biotinyl-5'-AMP (R01074, EC 6.3.4.10, 6.3.4.11, 6.3.4.15, 6.3.4.9). Catalysed by biotin---protein ligase: Dsim_GD19789 (Dsimw501_GD19789).
* Biotinyl-5'-AMP => Holo-[carboxylase]. Biotinyl-5'-AMP + Apo-[carboxylase] <=> AMP + Holo-[carboxylase] (R05145, EC 6.3.4.10, 6.3.4.11, 6.3.4.15, 6.3.4.9). Catalysed by biotin---protein ligase: Dsim_GD19789.

Name of this pathway: Biotin metabolism - Drosophila simulans
KEGG pathway dsi00780
Class: Metabolism > Metabolism of cofactors and vitamins
